Glycine, serine, alanine, and threonine metabolism in Thalassobius mediterraneus CECT 5383
Subsystem of EMBL GEMs Thalassobius mediterraneus CECT 5383, a genome-scale metabolic model of Thalassobius mediterraneus CECT 5383. It holds 3 reactions and 3 genes.
The model file names no subsystems; reactions are grouped by the subsystem or pathway that their identifiers have in BiGG, VMH, KEGG or MetaCyc, so a group may be only a fragment of its pathway.

- L-Homoserine + NAD+ <=> L-Aspartate 4-semialdehyde + H+ + NADH in the cytosol. HSDx (EC 1.1.1.3), encoded by WP_058319819.1.
- L-Allo-threonine => Acetaldehyde + Glycine in the cytosol. L-allo-Threonine Aldolase (EC 4.1.2.5), encoded by WP_058318625.1 or WP_058318784.1.
- L-Threonine => Acetaldehyde + Glycine in the cytosol. Threonine aldolase (EC 4.1.2.5), encoded by WP_058318625.1 or WP_058318784.1.